Organism: Elaeis guineensis
Source: MapMan bin assignment (PLAZA 5.0)

Di-/tricarboxylate transporter (1):
p5.00_sc00055_p0025

Dicarboxylate:malate antiporter (2):
p5.00_sc00120_p0049, p5.00_sc00068_p0064

MapMan bin: Solute transport > carrier-mediated transport > IT superfamily > DASS family
Identifier: 24.2.7.1
Parent bin: Solute transport > carrier-mediated transport > IT superfamily
Child terms with annotated genes: Solute transport > carrier-mediated transport > IT superfamily > DASS family > di-/tricarboxylate transporter (TDT) (1); Solute transport > carrier-mediated transport > IT superfamily > DASS family > dicarboxylate:malate antiporter (DIT) (2)
